Target: SLC35A5
Organism: Homo sapiens
Evidence: text mining, prediction, high-throughput screens or automatic expansion of pathway diagrams; not curated as such by hand
Identifier: Q9BS91
Protein name: UDP-sugar transporter protein SLC35A5

Text-mined or predicted regulation:
- Transcription factors without a cited paper, each regulates transcription of SLC35A5: ATF3, ELF1, MAX, NFE2, USF1, USF2 [ENCODE-proximal]; CEBPA, E2F4, ETS1, FOS, FOXA1, MITF, SOX2, SPI1, TFAP2C [PAZAR, DoRothEA confidence D]; CTCF [ARACNe-GTEx, PAZAR, DoRothEA confidence D]